# Terpenoid backbone biosynthesis - Priestia megaterium QM B1551
KEGG pathway bmq00900
Organism: Priestia megaterium QM B1551 (Prokaryotes > Bacteria > Bacilli > Priestia)
Derived from the reference map by orthology, which does not show that the pathway is active here.
Class: Metabolism > Metabolism of terpenoids and polyketides

C5 isoprenoid biosynthesis, non-mevalonate pathway (module M00096, complete in this genome)
(1) D-Glyceraldehyde 3-phosphate + Pyruvate <=> 1-Deoxy-D-xylulose 5-phosphate. Pyruvate + D-Glyceraldehyde 3-phosphate <=> 1-Deoxy-D-xylulose 5-phosphate + CO2 (R05636, EC 2.2.1.7). Catalysed by 1-deoxy-D-xylulose-5-phosphate synthase: dxs (BMQ_4455).
(2) 1-Deoxy-D-xylulose 5-phosphate => 2-C-Methyl-D-erythritol 4-phosphate. 2-C-Methyl-D-erythritol 4-phosphate + NADP+ <=> 1-Deoxy-D-xylulose 5-phosphate + NADPH + H+ (R05688, EC 1.1.1.267). Catalysed by 1-deoxy-D-xylulose-5-phosphate reductoisomerase: dxr (BMQ_4159), dxr (BMQ_pBM70158).
(3) 2-C-Methyl-D-erythritol 4-phosphate => 4-(Cytidine 5'-diphospho)-2-C-methyl-D-erythritol. 2-C-Methyl-D-erythritol 4-phosphate + CTP <=> 4-(Cytidine 5'-diphospho)-2-C-methyl-D-erythritol + Diphosphate (R05633, EC 2.7.7.60). Catalysed by 2-C-methyl-D-erythritol 4-phosphate cytidylyltransferase: ispD (BMQ_0111).
(4) 4-(Cytidine 5'-diphospho)-2-C-methyl-D-erythritol => 2-Phospho-4-(cytidine 5'-diphospho)-2-C-methyl-D-erythritol. 4-(Cytidine 5'-diphospho)-2-C-methyl-D-erythritol + ATP <=> 2-Phospho-4-(cytidine 5'-diphospho)-2-C-methyl-D-erythritol + ADP (R05634, EC 2.7.1.148). Catalysed by 4-diphosphocytidyl-2-C-methyl-D-erythritol kinase: ispE (BMQ_0065).
(5) 2-Phospho-4-(cytidine 5'-diphospho)-2-C-methyl-D-erythritol => 2-C-Methyl-D-erythritol 2,4-cyclodiphosphate. 2-Phospho-4-(cytidine 5'-diphospho)-2-C-methyl-D-erythritol <=> 2-C-Methyl-D-erythritol 2,4-cyclodiphosphate + CMP (R05637, EC 4.6.1.12). Catalysed by 2-C-methyl-D-erythritol 2,4-cyclodiphosphate synthase: ispF (BMQ_0112).
(6) 2-C-Methyl-D-erythritol 2,4-cyclodiphosphate => 1-Hydroxy-2-methyl-2-butenyl 4-diphosphate. 2-C-Methyl-D-erythritol 2,4-cyclodiphosphate + 2 Reduced ferredoxin <=> 1-Hydroxy-2-methyl-2-butenyl 4-diphosphate + H2O + 2 Oxidized ferredoxin (R08689, EC 1.17.7.1). Catalysed by (E)-4-hydroxy-3-methylbut-2-enyl-diphosphate synthase: ispG (BMQ_4527). Alternatively: 1-Hydroxy-2-methyl-2-butenyl 4-diphosphate + H2O + Oxidized flavodoxin <=> 2-C-Methyl-D-erythritol 2,4-cyclodiphosphate + Reduced flavodoxin (R10859, EC 1.17.7.3). Catalysed by (E)-4-hydroxy-3-methylbut-2-enyl-diphosphate synthase: ispG.
(7) 1-Hydroxy-2-methyl-2-butenyl 4-diphosphate => Isopentenyl diphosphate. 1-Hydroxy-2-methyl-2-butenyl 4-diphosphate + 2 Reduced ferredoxin + 2 H+ <=> Isopentenyl diphosphate + 2 Oxidized ferredoxin + H2O (R05884, EC 1.17.7.4). Catalysed by 4-hydroxy-3-methylbut-2-en-1-yl diphosphate reductase: ispH (BMQ_4537).
(8) Isopentenyl diphosphate <=> Dimethylallyl diphosphate (R01123, EC 5.3.3.2). Catalysed by isopentenyl-diphosphate Delta-isomerase: fni (BMQ_4343).

C10-C20 isoprenoid biosynthesis, bacteria (module M00364, complete in this genome)
(1) Dimethylallyl diphosphate + Isopentenyl diphosphate => Geranyl diphosphate. Dimethylallyl diphosphate + Isopentenyl diphosphate <=> Diphosphate + Geranyl diphosphate (R01658, EC 2.5.1.1). Catalysed by geranylgeranyl diphosphate synthase, type II: ispA (BMQ_4456).
(2) Geranyl diphosphate + Isopentenyl diphosphate => trans,trans-Farnesyl diphosphate. Geranyl diphosphate + Isopentenyl diphosphate <=> Diphosphate + trans,trans-Farnesyl diphosphate (R02003, EC 2.5.1.10). Catalysed by geranylgeranyl diphosphate synthase, type II: ispA.
(3) trans,trans-Farnesyl diphosphate + Isopentenyl diphosphate => Geranylgeranyl diphosphate. trans,trans-Farnesyl diphosphate + Isopentenyl diphosphate <=> Diphosphate + Geranylgeranyl diphosphate (R02061, EC 2.5.1.29). Catalysed by geranylgeranyl diphosphate synthase, type II: ispA.

Further reactions
* Acetyl-CoA <=> Acetoacetyl-CoA. 2 Acetyl-CoA <=> CoA + Acetoacetyl-CoA (R00238, EC 2.3.1.9). Catalysed by acetyl-CoA C-acetyltransferase: BMQ_2371, BMQ_2497, BMQ_4407, mmgA (BMQ_5185).
* trans-Anhydromevalonate 5-phosphate => Isopentenyl phosphate. trans-Anhydromevalonate 5-phosphate <=> Isopentenyl phosphate + CO2 (R12895, EC 4.1.1.126). Catalysed by flavin prenyltransferase: BMQ_2640.
* 1-Hydroxy-2-methyl-2-butenyl 4-diphosphate => Dimethylallyl diphosphate. Dimethylallyl diphosphate + 2 Oxidized ferredoxin + H2O <=> 1-Hydroxy-2-methyl-2-butenyl 4-diphosphate + 2 Reduced ferredoxin + 2 H+ (R08210, EC 1.17.7.4). Catalysed by 4-hydroxy-3-methylbut-2-en-1-yl diphosphate reductase: ispH.
* trans,trans-Farnesyl diphosphate => di-trans,poly-cis-Undecaprenyl diphosphate. trans,trans-Farnesyl diphosphate + 8 Isopentenyl diphosphate <=> di-trans,poly-cis-Undecaprenyl diphosphate + 8 Diphosphate (R06447, EC 2.5.1.31). Catalysed by undecaprenyl diphosphate synthase: uppS (BMQ_4161).
* trans,trans-Farnesyl diphosphate => all-trans-Heptaprenyl diphosphate. trans,trans-Farnesyl diphosphate + 4 Isopentenyl diphosphate <=> all-trans-Heptaprenyl diphosphate + 4 Diphosphate (R09247, EC 2.5.1.30). Catalysed by heptaprenyl diphosphate synthase component 1: hepS (BMQ_4330); heptaprenyl diphosphate synthase component 2: hepT (BMQ_4328).

Modules complete in this genome
* C10-C20 isoprenoid biosynthesis, bacteria (M00364)
* C5 isoprenoid biosynthesis, non-mevalonate pathway (M00096)
